Hydrogen sulfide biosynthesis in Streptomyces cyaneochromogenes

Class: Sulfur metabolism. Proteins placed by automatic annotation (unreviewed entries).

Sub-pathway: sulfite from sulfate
Step 2 of 3: adenylyl-sulfate kinase (EC 2.7.1.25). Genes: cysC (EJ357_36460, A0A3Q9EX76)
  adenosine 5'-phosphosulfate + ATP = 3'-phosphoadenylyl sulfate + ADP + H(+) [RHEA:24152]
